Fatty Acid Metabolism in Bartonella koehlerae C 29
Subsystem of EMBL GEMs Bartonella koehlerae C 29, a genome-scale metabolic model of Bartonella koehlerae C 29. It holds 4 reactions.
The model file names no subsystems; reactions are grouped by the subsystem or pathway that their identifiers have in BiGG, VMH, KEGG or MetaCyc, so a group may be only a fragment of its pathway.

- ATP + 9 CoA + 7 FAD + 8 H2O + 8 NAD+ + Octadecenoate (n-C18:1) => 9 Acetyl-CoA + AMP + 7 FADH2 + 8 H+ + 8 NADH + Diphosphate in the cytosol. FAO10, no gene assigned.
- ATP + 8 CoA + 6 FAD + 7 H2O + Hexadecenoate (n-C16:1) + 7 NAD+ => 8 Acetyl-CoA + AMP + 6 FADH2 + 7 H+ + 7 NADH + Diphosphate in the cytosol. FAO11, no gene assigned.
- ATP + 8 CoA + 7 FAD + 7 H2O + Hexadecanoate (n-C16:0) + 7 NAD+ => 8 Acetyl-CoA + AMP + 7 FADH2 + 7 H+ + 7 NADH + Diphosphate in the cytosol. Fatty acid oxidation (n-C16:0), no gene assigned.
- ATP + 9 CoA + 8 FAD + 8 H2O + 8 NAD+ + Octadecanoate (n-C18:0) => 9 Acetyl-CoA + AMP + 8 FADH2 + 8 H+ + 8 NADH + Diphosphate in the cytosol. Fatty acid oxidation (octadecanoate), no gene assigned.